Organism: Pseudoroseicyclus tamaricis. Proteins placed by automatic annotation (unreviewed entries).

Sub-pathway: UDP-alpha-D-glucuronate from UDP-alpha-D-glucose
Step 1 of 1: UDP-glucose 6-dehydrogenase (EC 1.1.1.22). Genes: GZA08_18135 (A0A6B2JXE0)
  UDP-alpha-D-glucose + 2 NAD(+) + H2O = UDP-alpha-D-glucuronate + 2 NADH + 3 H(+) [RHEA:23596]

Pathway: UDP-alpha-D-glucuronate biosynthesis (nucleotide-sugar biosynthesis) in Pseudoroseicyclus tamaricis.
